A KEGG organism pathway
Organism: Thermodesulfovibrio obliviosus (Prokaryotes > Bacteria > Nitrospirota > Thermodesulfovibrio)
Derived from the reference map by orthology, which does not show that the pathway is active here.
Only part of this genome's gene assignments is listed here.

[Reactions]
D-Fructose 6-phosphate => D-Fructose 1,6-bisphosphate. ATP + D-Fructose 6-phosphate <=> ADP + D-Fructose 1,6-bisphosphate (R00756, EC 2.7.1.11). Catalysed by ATP-dependent phosphofructokinase / diphosphate-dependent phosphofructokinase: pfp (V4D31_01710).
D-Fructose 1,6-bisphosphate => D-Fructose 6-phosphate. D-Fructose 1,6-bisphosphate + H2O <=> D-Fructose 6-phosphate + Orthophosphate (R00762, EC 3.1.3.11). Catalysed by fructose-1,6-bisphosphatase II: glpX (V4D31_01655); fructose-1,6-bisphosphatase I: fbp (V4D31_04615).
D-Fructose 6-phosphate <=> D-Fructose 1,6-bisphosphate. Diphosphate + D-Fructose 6-phosphate <=> Orthophosphate + D-Fructose 1,6-bisphosphate (R00764, EC 2.7.1.90). Catalysed by ATP-dependent phosphofructokinase / diphosphate-dependent phosphofructokinase: pfp.
D-Glyceraldehyde 3-phosphate <=> Glycerone phosphate (R01015, EC 5.3.1.1). Catalysed by triosephosphate isomerase (TIM): tpiA (V4D31_05020).
L-Fuculose 1-phosphate => (S)-Lactaldehyde + Glycerone phosphate. L-Fuculose 1-phosphate <=> Glycerone phosphate + (S)-Lactaldehyde (R02262, EC 4.1.2.17). Catalysed by L-fuculose-phosphate aldolase: V4D31_01295.
D-Allose 6-phosphate <=> D-Allulose 6-phosphate (R09030, EC 5.3.1.6). Catalysed by ribose 5-phosphate isomerase B: rpiB (V4D31_04605), rpiB (V4D31_07510).

This pathway is Fructose and mannose metabolism - Thermodesulfovibrio obliviosus.
KEGG pathway tob00051
Class: Metabolism > Carbohydrate metabolism
